L-threonine biosynthesis in Homoserinimonas aerilata

Class: Amino-acid biosynthesis. Proteins placed by automatic annotation (unreviewed entries).

Sub-pathway: L-threonine from L-aspartate
Step 1 of 5: aspartate kinase (EC 2.7.2.4). Genes: FB562_1868 (A0A542YLE0)
  L-aspartate + ATP = 4-phospho-L-aspartate + ADP [RHEA:23776]
Step 2 of 5: aspartate-semialdehyde dehydrogenase (EC 1.2.1.11). Genes: asd (FB562_1867, A0A542YL01)
  L-aspartate 4-semialdehyde + phosphate + NADP(+) = 4-phospho-L-aspartate + NADPH + H(+) [RHEA:24284]
Step 3 of 5: homoserine dehydrogenase (EC 1.1.1.3). Genes: FB562_1618 (A0A542YKS2)
  L-homoserine + NAD(+) = L-aspartate 4-semialdehyde + NADH + H(+) [RHEA:15757]
  L-homoserine + NADP(+) = L-aspartate 4-semialdehyde + NADPH + H(+) [RHEA:15761]
Step 4 of 5: homoserine kinase (EC 2.7.1.39). Genes: thrB (FB562_1616, A0A542YKC2)
  L-homoserine + ATP = O-phospho-L-homoserine + ADP + H(+) [RHEA:13985]
Step 5 of 5: threonine synthase (EC 4.2.3.1). Genes: FB562_1617 (A0A542YK91)
  O-phospho-L-homoserine + H2O = L-threonine + phosphate [RHEA:10840]
